A KEGG organism pathway
Organism: Caproicibacter fermentans (Prokaryotes > Bacteria > Clostridia > Caproicibacter)
The steps and any description are KEGG's general ones. This genome's genes are matched to them by orthology.

Reactions:
* Digalactosylceramide => Galactosylceramide. Digalactosylceramide + H2O <=> Galactosylceramide + D-Galactose (R04019, EC 3.2.1.22). Catalysed by alpha-galactosidase: HCR03_09755.
* Gangliotriaosylceramide-II3 sulfate => Lactosylceramide sulfate. Gangliotriaosylceramide-II3 sulfate + H2O <=> Lactosylceramide sulfate + N-Acetyl-D-galactosamine (R12963, EC 3.2.1.52). Catalysed by hexosaminidase: HCR03_07220.
* Globoside => alpha-D-Galactosyl-(1->4)-beta-D-galactosyl-(1->4)-beta-D-glucosyl-(1<->1)-ceramide. alpha-D-Galactosyl-(1->4)-beta-D-galactosyl-(1->4)-beta-D-glucosyl-(1<->1)-ceramide + N-Acetyl-D-galactosamine <=> Globoside + H2O (R04184, EC 3.2.1.52). Catalysed by hexosaminidase: HCR03_07220.
* alpha-D-Galactosyl-(1->4)-beta-D-galactosyl-(1->4)-beta-D-glucosyl-(1<->1)-ceramide => Lactosylceramide. alpha-D-Galactosyl-(1->4)-beta-D-galactosyl-(1->4)-beta-D-glucosyl-(1<->1)-ceramide + H2O <=> D-Galactose + Lactosylceramide (R03618, EC 3.2.1.22). Catalysed by alpha-galactosidase: HCR03_09755.
* N-Acetyl-D-galactosaminyl-(N-acetylneuraminyl)-D-galactosyl-D-glucosylceramide => GM3. N-Acetyl-D-galactosaminyl-(N-acetylneuraminyl)-D-galactosyl-D-glucosylceramide + H2O <=> GM3 + N-Acetyl-D-galactosamine (R04586, EC 3.2.1.52). Catalysed by hexosaminidase: HCR03_07220.
* GA2 => Lactosylceramide. GA2 + H2O <=> Lactosylceramide + N-Acetyl-D-galactosamine (R03492, EC 3.2.1.52). Catalysed by hexosaminidase: HCR03_07220.

This pathway is Sphingolipid metabolism - Caproicibacter fermentans.
KEGG pathway cfem00600
Class: Metabolism > Lipid metabolism
